(R,R)-butane-2,3-diol biosynthesis in Lacticaseibacillus brantae DSM 23927

Class: Polyol metabolism. Proteins placed by automatic annotation (unreviewed entries).

Sub-pathway: (R,R)-butane-2,3-diol from pyruvate
Step 2 of 3: acetolactate decarboxylase (EC 4.1.1.5). Genes: FC34_GL001698 (A0A0R2AVW3)
  (2S)-2-acetolactate + H(+) = (R)-acetoin + CO2 [RHEA:21580]
